One subsystem of Path2Models BMID000000142267, a genome-scale metabolic model of Modestobacter marinus: 29 reactions and 46 genes.
The model assigns no subsystems; reactions are grouped by the KEGG pathway of their KEGG reaction, so a group may be only a fragment of its pathway. Arrows are two-way because the pipeline did not curate directions.

reaction | equation | compartment | EC | gene rule | PMID
isocitrate hydro-lyase (cis-aconitate-forming) | H2O + cis-aconitate(3-) <-> isocitrate(3-) | intracellular | 4.2.1.3 | MODMU_3591 | -
isocitrate glyoxylate-lyase (succinate-forming) | isocitrate(3-) <-> succinate(2-) + glyoxylate | intracellular | 4.1.3.1 | MODMU_2863 | -
L-Serine:glyoxylate aminotransferase | L-serine + glyoxylate <-> glycine + 3-hydroxypyruvate | intracellular | 2.6.1.45 | MODMU_5164 or MODMU_3071 or MODMU_4549 or MODMU_5350 | -
5,10-Methylenetetrahydrofolate:glycine hydroxymethyltransferase | (6R)-5,10-methylenetetrahydrofolate + H2O + glycine <-> L-serine + (6S)-5,6,7,8-tetrahydrofolate | intracellular | 2.1.2.1 | MODMU_3071 or MODMU_4549 or MODMU_5350 or MODMU_3546 | -
10-Formyltetrahydrofolate amidohydrolase | H2O + 10-formyltetrahydrofolate(2-) <-> H(+) + formate + (6S)-5,6,7,8-tetrahydrofolate | intracellular | 3.5.1.10 | MODMU_2853 or MODMU_2883 | -
Formamide amidohydrolase | formamide + H2O <-> NH4(+) + formate | intracellular | 3.5.1.49 | MODMU_4059 | -
Formate:NAD+ oxidoreductase | formate + NAD(+) <-> NADH(2-) + CO(2) | intracellular | 1.2.1.2 | MODMU_0406 or MODMU_0407 or MODMU_0408 or MODMU_1321 | -
glycine synthase | glycine + (6S)-5,6,7,8-tetrahydrofolate + NAD(+) <-> NADH(2-) + CO(2) + NH4(+) + (6R)-5,10-methylenetetrahydrofolate | intracellular | 1.4.4.2, 1.8.1.4, 2.1.2.10 | MODMU_2671 or MODMU_3546 | -
(S)-malate:NAD+ oxidoreductase | H(+) + NADH(2-) + oxaloacetate <-> NAD(+) + (S)-malate | intracellular | 1.1.1.299, 1.1.1.37, 1.1.1.38 | MODMU_4825 | -
acetyl-CoA:glyoxylate C-acetyltransferase (thioester-hydrolysing, carboxymethyl-forming) | H2O + acetyl-CoA(4-) + glyoxylate <-> H(+) + CoA + (S)-malate | intracellular | 2.3.3.9, 4.1.3.2 | MODMU_2864 or MODMU_5170 | -
Glycolate:NAD+ oxidoreductase | H(+) + NADH(2-) + glyoxylate <-> glycolate + NAD(+) | intracellular | 1.1.1.26, 1.1.1.29, 1.1.1.79 | MODMU_5172 or MODMU_5173 | -
Glycolate:oxygen 2-oxidoreductase | hydrogen peroxide + glyoxylate <-> glycolate + dioxygen | intracellular | 1.1.3.-, 1.1.3.15 | MODMU_5172 or MODMU_5173 | -
2-Phosphoglycolate phosphohydrolase | H2O + 2-phosphonatoglycolate(3-) <-> glycolate + phosphate | intracellular | 3.1.3.18 | MODMU_0648 | -
glycolate:NADP+ oxidoreductase | H(+) + NADPH + glyoxylate <-> glycolate + NADP(+) | intracellular | 1.1.1.26, 1.1.1.79 | MODMU_5172 or MODMU_5173 | -
glycolate:acceptor 2-oxidoreductase | AH2 + glyoxylate <-> glycolate + an oxidized electron acceptor | intracellular | 1.1.99.14 | MODMU_5172 or MODMU_5173 | -
(R)-3-Hydroxybutanoyl-CoA:NADP+ oxidoreductase | H(+) + acetoacetyl-CoA(4-) + NADPH <-> (R)-3-hydroxybutanoyl-CoA(4-) + NADP(+) | intracellular | 1.1.1.36 | MODMU_2457 | -
hydrogen-peroxide:hydrogen-peroxide oxidoreductase | 2 H2O + dioxygen <-> 2 hydrogen peroxide | intracellular | 1.11.1.21, 1.11.1.6 | MODMU_1110 or MODMU_2078 | -
D-Ribulose 1,5-bisphosphate oxygenase | 2 H(+) + 3-phospho-D-glycerate + 2-phosphonatoglycolate(3-) <-> D-ribulose 1,5-bisphosphate(4-) + dioxygen | intracellular | 4.1.1.-, 4.1.1.39 | MODMU_2090 or MODMU_3895 | -
L-Glutamate:ammonia ligase (ADP-forming) | H(+) + L-glutamine zwitterion + ADP + phosphate <-> NH4(+) + ATP + L-glutamate | intracellular | 6.3.1.2 | MODMU_1901 or MODMU_1914 or MODMU_1959 or MODMU_3978 | -
Glycine:2-oxoglutarate aminotransferase | 2-oxoglutarate + glycine <-> glyoxylate + L-glutamate | intracellular | 2.6.1.4, 2.6.1.44 | MODMU_5164 | -
hydroxypyruvate aldose-ketose-isomerase | 3-hydroxypyruvate <-> 2-hydroxy-3-oxopropanoate | intracellular | 5.3.1.22 | MODMU_2737 | -
citrate hydro-lyase (cis-aconitate-forming) | H2O + cis-aconitate(3-) <-> citrate | intracellular | 4.2.1.3, 4.2.1.4 | MODMU_3591 | -
acetyl-CoA:oxaloacetate C-acetyltransferase (thioester-hydrolysing) | H2O + acetyl-CoA(4-) + oxaloacetate <-> H(+) + CoA + citrate | intracellular | 2.3.3.1, 2.3.3.3, 4.1.3.7 | MODMU_0879 or MODMU_1051 or MODMU_3385 or MODMU_1196 or MODMU_2106 | -
Acetyl-CoA:acetyl-CoA C-acetyltransferase | CoA + acetoacetyl-CoA(4-) <-> 2 acetyl-CoA(4-) | intracellular | 2.3.1.16, 2.3.1.9 | MODMU_0323 or MODMU_0982 or MODMU_4009 or MODMU_4520 | -
ATP:(R)-glycerate 3-phosphotransferase | H(+) + 3-phospho-D-glycerate + ADP <-> D-glycerate + ATP | intracellular | 2.7.1.31 | MODMU_0063 | -
(R)-Methylmalonyl-CoA CoA-carbonylmutase | succinyl-CoA(5-) <-> (R)-methylmalonyl-CoA(5-) | intracellular | 5.4.99.2 | MODMU_4779 or MODMU_4780 or MODMU_5259 | -
Methylmalonyl-CoA epimerase | (R)-methylmalonyl-CoA(5-) <-> (S)-methylmalonyl-CoA(5-) | intracellular | 5.1.99.1 | MODMU_4521 | -
Propanoyl-CoA:carbon-dioxide ligase (ADP-forming) | H(+) + (S)-methylmalonyl-CoA(5-) + ADP + phosphate <-> ATP + bicarbonate + propionyl-CoA(4-) | intracellular | 6.4.1.3 | MODMU_4765 | -
(2S)-ethylmalonyl-CoA epimerase | (2S)-ethylmalonyl-CoA <-> (S)-ethylmalonyl-CoA | intracellular | 5.1.99.1 | MODMU_4521 | -

Subsystem: Glyoxylate and dicarboxylate metabolism